Leukotriene B4 biosynthesis in Prunella himalayana

Class: Lipid metabolism. Proteins placed by automatic annotation (unreviewed entries).

Member: leukotriene-A4 hydrolase (EC 3.3.2.6). Genes: Lta4h (PRUHIM_R00486, A0A7K5QER4)
  leukotriene A4 + H2O = leukotriene B4 [RHEA:22324]
